Organism: Chryseobacterium oranimense. Proteins placed by automatic annotation (unreviewed entries).

Sub-pathway: (R,R)-butane-2,3-diol from pyruvate
Step 2 of 3: acetolactate decarboxylase (EC 4.1.1.5). Genes: SAMN05421866_2226 (A0A1M5R1Z9)
  (2S)-2-acetolactate + H(+) = (R)-acetoin + CO2 [RHEA:21580]

Pathway: (R,R)-butane-2,3-diol biosynthesis (polyol metabolism) in Chryseobacterium oranimense.
